Organism: Solanum lycopersicum
Source: MapMan bin assignment (MapMan store resource 539)

Genes assigned to this bin (1):
- LOC101252591 (DNA repair protein XRCC4)

MapMan bin: DNA damage response > nonhomologous end-joining (NHEJ) repair > LIG4-XRCC4 ligase complex > component XRCC4
Identifier: 14.4.3.2
Parent bin: DNA damage response > nonhomologous end-joining (NHEJ) repair > LIG4-XRCC4 ligase complex
